Organism: Asparagus officinalis
Source: MapMan bin assignment (PLAZA 5.0)

Genes assigned to this bin (1):
- evm.TU.AsparagusV1_06.544.V1.1

MapMan bin: Protein homeostasis > protein quality control > smallHsp holdase chaperone activities > class-PX protein
Identifier: 19.1.8.10
Parent bin: Protein homeostasis > protein quality control > smallHsp holdase chaperone activities
